2763669.3 (emmamglass/ProbioticsAndWomensHealth): Taurine and hypotaurine metabolism
Organism: Qiania dongpingensis
3 reactions and 3 genes.
The model file names no subsystems; reactions are grouped by the subsystem or pathway that their identifiers have in BiGG, VMH, KEGG or MetaCyc, so a group may be only a fragment of its pathway.
Gene identifiers with a prefix, such as bpro:PMF13cell1_04369, appear to be sequence matches in KEGG and can belong to other species.

1. Acetate Kinase (Ec:2.7.2.1), EC 2.7.2.15
   Acetate + ATP ⇌ Acetylphosphate + ADP  (cytosol)
   Genes: bpro:PMF13cell1_04369

2. Acetyl-Coa:Phosphate Acetyltransferase, EC 2.3.1.8
   Phosphate + Acetyl-CoA ⇌ CoA + Acetylphosphate  (cytosol)
   Genes: cbol:CGC65_15645

3. (5-L-Glutamyl)-Peptide:Taurine 5-Glutamyltransferase, EC 2.3.2.2
   (5-L-Glutamyl)-peptide + Taurine ⇌ 5-Glutamyl-taurine + Peptide  (cytosol)
   Genes: roo:G5S37_31785

Genes: bpro:PMF13cell1_04369, cbol:CGC65_15645, roo:G5S37_31785